CDP-diacylglycerol biosynthesis in Lentzea fradiae

Class: Phospholipid metabolism. Proteins placed by automatic annotation (unreviewed entries).

Sub-pathway: CDP-diacylglycerol from sn-glycerol 3-phosphate
Step 3 of 3: phosphatidate cytidylyltransferase (EC 2.7.7.41). Genes: SAMN05216553_107254 (A0A1G7TIC9)
  a 1,2-diacyl-sn-glycero-3-phosphate + CTP + H(+) = a CDP-1,2-diacyl-sn-glycerol + diphosphate [RHEA:16229]
